Organism: Rattus norvegicus (translated from human by orthology)

Regulation collected from pathway and interaction resources:
Cd40lg activates [this gene product] [CellCall, CellChatDB, CellPhoneDB, CellTalkDB, Cui2007, DIP, DLRP, Fantom5, Guide2Pharma, HINT, HPMR, HPRD, ICELLNET, KEGG, KEGG-MEDICUS, Ramilowski2015, SIGNOR, SPIKE, STRING, UniProt, Wang, connectomeDB2020, iTALK, scConnect; PMID 10647992, 1374165, 7516405, 7543281, 1280226, 17567982, 21285457, 11163401, 12324477, 19426221, 17183360]
Traf5 inhibits [this gene product] [BioGRID, HINT, HPRD, InnateDB, SPIKE, Wang; PMID 8790348, 17332487, 20676093, 9511754, 9990007, 9718306, 16189514]
A6IWR8 acts on [this gene product] [CellTalkDB, HINT; PMID 32103204, 16644731, 17567982]
A6IIB5 acts on [this gene product] [HPRD, PhosphoPoint, SPIKE; PMID 9642260, 16189514]
Jak3 (Tyrosine-protein kinase JAK3) acts on [this gene product] [HPRD, InnateDB, PhosphoPoint, Wang; PMID 10395671, 9133417]
A0A8I6ARG9 acts on [this gene product] [Cellinker; PMID 32589946]
C4bpa acts on [this gene product] [CellTalkDB, Cellinker, EMBRACE, Fantom5, ICELLNET, Ramilowski2015, STRING, Wang, connectomeDB2020, iTALK; PMID 12818164]
F7EMS9 activates [this gene product] [CellTalkDB, EMBRACE, Fantom5, HPMR, Ramilowski2015, Wang, connectomeDB2020, iTALK; PMID 7916655]
Map3k8 acts on [this gene product] [HPRD, PhosphoPoint; PMID 15670770]
Spi1 acts on [this gene product] [SPIKE; PMID 10823830]
Signalling regulators without a cited paper, each activates [this gene product]: A0A0G2JZE1, A6JH20, Adam17, App, Crp, Faim, Ifng, Il18, Irf3 [Wang]; Scyl1 [KEGG]
Signalling regulators without a cited paper, each inhibits [this gene product]: A0A8I6AMA1, A6K8V8, Il10, Syt1 [Wang]
Nfkb1 induces transcription of [this gene product] [ENCODE-proximal, ExTRI, KEGG, RegNetwork, TRED, TRRUST, DoRothEA confidence A; PMID 11027342, 11313274, 17031478, 17513725, 19164127, 9733827]
Rela induces transcription of [this gene product] [ExTRI, JASPAR, KEGG, TRRUST, DoRothEA confidence A; PMID 10075983, 11313274, 17031478, 19164127, 9733827]
Spi1 induces transcription of [this gene product] [DoRothEA-A, ExTRI, PAZAR, RegNetwork, TFactS, TRED, TRRD, TRRUST, DoRothEA confidence A; PMID 10823830, 11481336, 14962802, 19801646]
Foxo1 (Forkhead box protein O1) induces transcription of [this gene product] [TFactS; PMID 15632117, 20338229]
Relb induces transcription of [this gene product] [GEREDB, KEGG, RegNetwork, TRED, TRRUST, DoRothEA confidence A; PMID 11027342, 12530984]
A0A8I6ADL6 represses transcription of [this gene product] [TRRUST; PMID 9733827]
A0A8I6AKC1 induces transcription of [this gene product] [ARACNe-GTEx, ExTRI, TFactS, TRRD, TRRUST, DoRothEA confidence A; PMID 10823830]
A6J7Y1 induces transcription of [this gene product] [ExTRI, GOA; PMID 11268217]
A6KFI3 regulates transcription of [this gene product] [TRRUST; PMID 17031478]
Irf1 induces transcription of [this gene product] [ARACNe-GTEx, ExTRI, ReMap, TRRUST, DoRothEA confidence A; PMID 18694960]
Nr3c2 induces transcription of [this gene product] [TRRUST, DoRothEA confidence D; PMID 16179010]
Traf6 regulates transcription of [this gene product] [TRRUST; PMID 16143987]
Xrcc6 regulates transcription of [this gene product] [TRRUST; PMID 17031478]
Transcription factors without a cited paper, each regulates transcription of [this gene product]: A6HJ62 [ARACNe-GTEx, ReMap, RegNetwork, TRED, DoRothEA confidence B]; Irf3 [ARACNe-GTEx, KEGG, DoRothEA confidence D]
Binding partners, no direction known: A6I5C4 [HPRD, Wang; PMID 12637493]; A6KLF1 [HPRD, Lit-BM-17, SPIKE, Wang; PMID 10764746, 16189514]; Birc2 [HPRD, Wang; PMID 11562359]; Cav1 [HPRD, InnateDB; PMID 14665433]; Cbl [HPRD, InnateDB; PMID 12637493]; [this gene product] [HINT, NetPath; PMID 10518213, 27216500, 31382872, 38657446, 12207328]; Cmtm6 [HINT, HuRI, IntAct; PMID 33961781, 32296183]; Hspa4 [HPRD, InnateDB; PMID 12356871]; Hspa8 [HPRD, InnateDB; PMID 12356871]; Il4r [HPRD, InnateDB, NetPath; PMID 12207328]; Ms4a1 [HPRD, SPIKE; PMID 9933087, 16189514]; Pou2f3 [KEGG]; Slc7a1 [HuRI, IntAct; PMID 32296183]; Traf1 [HINT, HPRD, InnateDB, SPIKE, Wang; PMID 10318845, 17332487, 9718306, 10411888, 7527023, 16713569]; Traf3ip2 [HPRD, InnateDB, SPIKE; PMID 12089335, 15485634, 16189514]; Traf6 [BioGRID, Cui2007, ELM, HINT, HPRD, InnateDB, KEGG, LMPID, Lit-BM-17, SPIKE, Wang; PMID 12140561, 10318845, 10748240, 12637493, 16260598, 17332487, 20449947, 20676093, 24812060, 9384571, 9718306, 9990007, 10075662, 10411888, 12220533, 20614026, 21041727, 15485859, 16189514]; Xrcc6 [HPRD, SPIKE; PMID 10514012, 16189514]

Target: Cd40
Identifier: A0A8I6AHI1